# Protein modification > glycosylation > N-linked glycosylation > dolichol-phosphate-linked oligosaccharide precursor assembly > ALG13-ALG14 UDP-N-acetylglucosamine transferase heterodimer

Organism: Actinidia chinensis
Source: MapMan bin assignment (PLAZA 5.0)

Protein modification > glycosylation > N-linked glycosylation > dolichol-phosphate-linked oligosaccharide precursor assembly > ALG13-ALG14 UDP-N-acetylglucosamine transferase heterodimer > catalytic component ALG13 (1):
Actinidia05713

Protein modification > glycosylation > N-linked glycosylation > dolichol-phosphate-linked oligosaccharide precursor assembly > ALG13-ALG14 UDP-N-acetylglucosamine transferase heterodimer > membrane-anchor component ALG14 (1):
Actinidia19506

Identifier: 18.1.1.4.2
Parent bin: Protein modification > glycosylation > N-linked glycosylation > dolichol-phosphate-linked oligosaccharide precursor assembly
Child terms with annotated genes: Protein modification > glycosylation > N-linked glycosylation > dolichol-phosphate-linked oligosaccharide precursor assembly > ALG13-ALG14 UDP-N-acetylglucosamine transferase heterodimer > catalytic component ALG13 (1); Protein modification > glycosylation > N-linked glycosylation > dolichol-phosphate-linked oligosaccharide precursor assembly > ALG13-ALG14 UDP-N-acetylglucosamine transferase heterodimer > membrane-anchor component ALG14 (1)
